A KEGG organism pathway
Organism: Corynebacterium marquesiae YSMAA1_1_H4 (Prokaryotes > Bacteria > Actinomycetota > Mycobacteriales)
Projected from a reference pathway through KEGG orthologs, so not all of it need apply to this organism.
Only part of this genome's gene assignments is listed here.

Reaction sequence 1 (genes listed for only part of it)
(1) Glycine + Lipoylprotein => [Protein]-S8-aminomethyldihydrolipoyllysine + CO2. Reaction R03425.
(2) [Protein]-S8-aminomethyldihydrolipoyllysine + Tetrahydrofolate <=> Dihydrolipoylprotein + 5,10-Methylenetetrahydrofolate + Ammonia (R04125, EC 2.1.2.10). Catalysed by glycine cleavage system T protein (aminomethyltransferase): gcvT (ACKFR3_09295).
(3) Dihydrolipoylprotein <=> Lipoylprotein. Dihydrolipoylprotein + NAD+ <=> Lipoylprotein + NADH + H+ (R03815, EC 1.8.1.4). Catalysed by dihydrolipoyl dehydrogenase: lpdA (ACKFR3_04410).
(4) From the substrate of step 2: Glycine + Tetrahydrofolate => Ammonia + 5,10-Methylenetetrahydrofolate. Glycine + Tetrahydrofolate + NAD+ <=> 5,10-Methylenetetrahydrofolate + Ammonia + CO2 + NADH + H+ (R01221, EC 1.4.1.27). Catalysed by dihydrolipoyl dehydrogenase: lpdA; glycine cleavage system T protein (aminomethyltransferase): gcvT.

Further reactions
* Enzyme N6-(dihydrolipoyl)lysine <=> Enzyme N6-(lipoyl)lysine. Enzyme N6-(dihydrolipoyl)lysine + NAD+ <=> Enzyme N6-(lipoyl)lysine + NADH + H+ (R07618, EC 1.8.1.4). Catalysed by dihydrolipoyl dehydrogenase: lpdA.

Name of this pathway: Lipoic acid metabolism - Corynebacterium marquesiae YSMAA1_1_H4
KEGG pathway cmau00785
Class: Metabolism > Metabolism of cofactors and vitamins
